Adenosylcobalamin biosynthesis in Cardiobacterium hominis ATCC 15826

Class: Cofactor biosynthesis. Proteins placed by automatic annotation (unreviewed entries).

Sub-pathway: precorrin-2 from uroporphyrinogen III
Step 1 of 1: uroporphyrinogen-III C-methyltransferase (EC 2.1.1.107); precorrin-2 dehydrogenase (EC 1.3.1.76); sirohydrochlorin ferrochelatase (EC 4.99.1.4). Genes: cysG (HMPREF0198_1257, C8N9S9)
  uroporphyrinogen III + 2 S-adenosyl-L-methionine = precorrin-2 + 2 S-adenosyl-L-homocysteine + H(+) [RHEA:32459]
  precorrin-2 + NAD(+) = sirohydrochlorin + NADH + 2 H(+) [RHEA:15613]
  siroheme + 2 H(+) = sirohydrochlorin + Fe(2+) [RHEA:24360]
